Peptidoglycan recycling in Hwanghaeella grinnelliae

Class: Cell wall biogenesis. Proteins placed by automatic annotation (unreviewed entries).

Member: anhydro-N-acetylmuramic acid kinase (EC 2.7.1.170). Genes: anmK (EOI86_01850, A0A437QU91)
  1,6-anhydro-N-acetyl-beta-muramate + ATP + H2O = N-acetyl-D-muramate 6-phosphate + ADP + H(+) [RHEA:24952]
